(S)-allantoin degradation in Devosia epidermidihirudinis

Class: Nitrogen metabolism. Proteins placed by automatic annotation (unreviewed entries).

Member: ureidoglycolate lyase (EC 4.3.2.3). Genes: allA (WH87_13110, A0A0F5QBS1)
  (S)-ureidoglycolate = urea + glyoxylate [RHEA:11304]
